Gut microbiome atlas model msp_1636: Biotin metabolism
Organism: unclassified Prevotella (metagenomic species pangenome msp_1636)
3 reactions.
The model file names no subsystems; reactions are grouped by the subsystem or pathway that their identifiers have in BiGG, VMH, KEGG or MetaCyc, so a group may be only a fragment of its pathway.

reaction | equation | compartment | EC | gene rule | PMID
rxn00792: Biotin:CoA ligase (AMP-forming) | PPi + Biotinyl-5-AMP → ATP + H+ + BIOT | cytosol | 6.2.1.11, 6.3.4.9, 6.3.4.10, 6.3.4.11, 6.3.4.15 | - | -
rxn02297: 6-Carboxyhexanoyl-CoA:L-alanine C-carboxyhexanoyltransferase | L-Alanine + H+ + Pimeloyl-CoA → CoA + CO2 + 8-Amino-7-oxononanoate | cytosol | 2.3.1.47 | - | -
rxn06864: Biotinyl-5'-AMP:apo-[carboxylase] ligase (AMP-forming) | Biotinyl-5-AMP + Apo-[carboxylase] → AMP + Holo-[carboxylase] | cytosol | 6.3.4.9, 6.3.4.10, 6.3.4.11, 6.3.4.15 | - | -